RNA processing > RNA homeostasis > NGD No-Go Decay > DOM34-HBS1 aberrant mRNA detection complex
Zea mays, MapMan bin assignment (MapMan store resource 537)

Identifier: 16.4.7.1
Parent bin: RNA processing > RNA homeostasis > NGD No-Go Decay
Child terms with annotated genes: RNA processing > RNA homeostasis > NGD No-Go Decay > DOM34-HBS1 aberrant mRNA detection complex > component DOM34/LML1 (1); RNA processing > RNA homeostasis > NGD No-Go Decay > DOM34-HBS1 aberrant mRNA detection complex > GTPase component HBS1/SPL33/SKI7 (2)

RNA processing > RNA homeostasis > NGD No-Go Decay > DOM34-HBS1 aberrant mRNA detection complex > component DOM34/LML1 (1):
LOC103645815

RNA processing > RNA homeostasis > NGD No-Go Decay > DOM34-HBS1 aberrant mRNA detection complex > GTPase component HBS1/SPL33/SKI7 (2):
LOC103645758 LOC103642014
